L-tryptophan biosynthesis in Neobacillus cucumis

Class: Amino-acid biosynthesis. Proteins placed by automatic annotation (unreviewed entries).

Sub-pathway: L-tryptophan from chorismate
Step 1 of 5: anthranilate synthase (EC 4.1.3.27). Genes: trpE (CVD27_24545, A0A2N5H7S4)
  chorismate + L-glutamine = anthranilate + pyruvate + L-glutamate + H(+) [RHEA:21732]
Step 2 of 5: anthranilate phosphoribosyltransferase (EC 2.4.2.18). Genes: trpD (CVD27_24535, A0A2N5H7R2), trpD (CVD27_04975, A0A2N5HQS1)
  N-(5-phospho-beta-D-ribosyl)anthranilate + diphosphate = 5-phospho-alpha-D-ribose 1-diphosphate + anthranilate [RHEA:11768]
Step 3 of 5: phosphoribosylanthranilate isomerase (EC 5.3.1.24). Genes: trpF (CVD27_24525, A0A2N5H7R3)
  N-(5-phospho-beta-D-ribosyl)anthranilate = 1-(2-carboxyphenylamino)-1-deoxy-D-ribulose 5-phosphate [RHEA:21540]
Step 4 of 5: indole-3-glycerol-phosphate synthase (EC 4.1.1.48). Genes: trpC (CVD27_24530, A0A2N5H7S8)
  1-(2-carboxyphenylamino)-1-deoxy-D-ribulose 5-phosphate + H(+) = (1S,2R)-1-C-(indol-3-yl)glycerol 3-phosphate + CO2 + H2O [RHEA:23476]
Step 5 of 5: tryptophan synthase (EC 4.2.1.20). Genes: trpB (CVD27_24520, A0A2N5H7R8), trpA (CVD27_24515, A0A2N5H7T4), trpB (CVD27_13600, A0A2N5HDU9)
  (1S,2R)-1-C-(indol-3-yl)glycerol 3-phosphate + L-serine = D-glyceraldehyde 3-phosphate + L-tryptophan + H2O [RHEA:10532]
